A KEGG organism pathway
Organism: Ezakiella coagulans (Prokaryotes > Bacteria > other Bacillota > Ezakiella)
Derived from the reference map by orthology, which does not show that the pathway is active here.

Reactions
- L-Selenocysteine => L-Alanine + Hydrogen selenide. L-Selenocysteine + Reduced acceptor <=> Hydrogen selenide + L-Alanine + Acceptor (R03599, EC 4.4.1.16). Catalysed by cysteine desulfurase / selenocysteine lyase: M1R54_06255.
- L-Seryl-tRNA(Sec) + Selenophosphoric acid => L-Selenocysteinyl-tRNA(Sec). L-Seryl-tRNA(Sec) + Selenophosphoric acid <=> L-Selenocysteinyl-tRNA(Sec) + Orthophosphate (R08219, EC 2.9.1.1). Catalysed by L-seryl-tRNA(Ser) seleniumtransferase: selA (M1R54_01225).
- L-Selenocystathionine => Selenohomocysteine. L-Selenocystathionine + H2O <=> Selenohomocysteine + Ammonia + Pyruvate (R04941, EC 4.4.1.13). Catalysed by cysteine-S-conjugate beta-lyase: M1R54_08265.
- Selenohomocysteine => L-Selenomethionine. Selenohomocysteine + 5-Methyltetrahydropteroyltri-L-glutamate <=> L-Selenomethionine + Tetrahydropteroyltri-L-glutamate (R09365, EC 2.1.1.13). Catalysed by 5-methyltetrahydrofolate--homocysteine methyltransferase: M1R54_05850; methionine synthase / methylenetetrahydrofolate reductase (NADH): M1R54_05855.
- L-Selenomethionine => Selenomethionyl-tRNA(Met). ATP + L-Selenomethionine + tRNA(Met) <=> AMP + Diphosphate + Selenomethionyl-tRNA(Met) (R04773, EC 6.1.1.10). Catalysed by methionyl-tRNA synthetase: metG (M1R54_03750).
- Selenite => Hydrogen selenide. Hydrogen selenide + 3 NADP+ + 3 H2O <=> Selenite + 3 NADPH + 5 H+ (R03596, EC 1.8.1.9). Catalysed by thioredoxin reductase (NADPH): trxB (M1R54_01345).
- Methylselenic acid => Methaneselenol. 2 NADPH + 2 H+ + Methylselenic acid <=> 2 NADP+ + 2 H2O + Methaneselenol (R09372, EC 1.8.1.9). Catalysed by thioredoxin reductase (NADPH): trxB.

Name of this pathway: Selenocompound metabolism - Ezakiella coagulans
KEGG pathway ecou00450
Class: Metabolism > Metabolism of other amino acids
